CTP biosynthesis via de novo pathway in Brevibacillus brevis NBRC 100599

Class: Pyrimidine metabolism. Proteins placed by automatic annotation (unreviewed entries).

Sub-pathway: UDP from UMP (UMPK route)
Step 1 of 1: UMP kinase (EC 2.7.4.22). Genes: pyrH (BBR47_34460, C0ZF64)
  UMP + ATP = UDP + ADP [RHEA:24400]

Sub-pathway: CTP from UDP
Step 2 of 2: CTP synthase (glutamine hydrolyzing) (EC 6.3.4.2). Genes: pyrG (BBR47_54920, C0Z842)
  UTP + L-glutamine + ATP + H2O = CTP + L-glutamate + ADP + phosphate + 2 H(+) [RHEA:26426]
  UTP + NH4(+) + ATP = CTP + ADP + phosphate + 2 H(+) [RHEA:16597]
  L-glutamine + H2O = L-glutamate + NH4(+) [RHEA:15889]
